9627 (GEMsforTrophicLevels): Nucleotide metabolism
Organism: Vulpes vulpes
123 reactions and 167 genes.

- dUDP + H2O → dUMP + H+ + Pi in the cytosol. HMR_3965 (EC 3.6.1.23), encoded by DUT.
- ADP + dUDP ⇌ ATP + dUMP in the cytosol. HMR_3968 (EC 2.7.4.9), encoded by DTYMK.
- ATP + H2O → AMP + H+ + PPi in the mitochondria. Nucleoside-Triphosphate Diphosphatase (EC 3.6.1.19), encoded by ITPA.
- CDP + GDP ⇌ CMP + GTP in the cytosol. HMR_3967 (EC 2.7.4.14), encoded by CMPK1.
- ADP + H2O → AMP + H+ + Pi in the extracellular. HMR_3999 (EC 3.6.1.5), encoded by ENTPD3 or ENTPD1 or ENTPD8. PMID 11278936.
- ADP + CDP ⇌ ATP + CMP in the cytosol. HMR_4024 (EC 2.7.4.14, 2.7.4.25), encoded by CMPK1. PMID 10462544, 11912132, 132087, 7581800, 8867780.
- ATP + thymidine → ADP + dTMP + H+ in the cytosol. HMR_4054 (EC 2.7.1.21), encoded by TK1. PMID 1063125, 14519855, 3457791.
- H2O + UTP → H+ + Pi + UDP in the extracellular. HMR_4061 (EC 3.6.1.39, 3.6.1.5), encoded by ENTPD3 or ENTPD1 or ENTPD8. PMID 15652174, 16752921, 17095758.
- adenosine + ATP → ADP + AMP + H+ in the mitochondria. HMR_4083, encoded by DCK or ADK.
- GTP + H2O → GDP + H+ + Pi in the extracellular. HMR_4136 (EC 3.6.5.1, 3.6.5.2, 3.6.5.3, 3.6.5.4, 3.6.5.5, 3.6.5.6), encoded by ENSVVUG00000000014 or ENTPD2 or EEF2 or ENTPD4 or EFL1 or ENTPD5 or ENTPD3 or ENSVVUG00000005618 or ENSVVUG00000008967 or GFM2 or ENSVVUG00000010208 or ENSVVUG00000012014 or DNM1L or DNM1 or DNM3 or EEF1A2 or ENSVVUG00000015383 or DNM2 or LOC112920862 or GFM1 or ENTPD6 or ENTPD1 or TUFM or ENTPD8. PMID 15652174, 16752921, 17095758.
- ATP + cytidine → ADP + CMP + H+ in the cytosol. HMR_4180 (EC 2.7.1.48), encoded by UCK2 or UCKL1 or UCK1. PMID 132087, 64250.
- ATP + H+ + sulfate → adenylyl sulfate + PPi in the cytosol. HMR_4185 (EC 2.7.7.4), encoded by PAPSS2 or PAPSS1. PMID 10679223.
- adenylyl sulfate + ATP → ADP + H+ + PAPS in the cytosol. HMR_4186 (EC 2.7.1.25), encoded by PAPSS2 or PAPSS1. PMID 10679223, 11931637.
- H2O + IDP → H+ + IMP + Pi in the extracellular. HMR_4342 (EC 3.6.1.5, 3.6.1.6), encoded by ENTPD2 or ENTPD4 or ENTPD5 or ENTPD3 or LOC112920862 or ENTPD6 or ENTPD1 or ENTPD8. PMID 15652174, 16752921, 17095758.
- 5,6-Dihydrouracil + NAD+ ⇌ H+ + NADH + uracil in the cytosol. HMR_4344 (EC 1.3.1.1), no gene assigned. PMID 1260500.
- 2-deoxy-D-ribose-1-phosphate + uracil ⇌ deoxyuridine + Pi in the cytosol. HMR_4680 (EC 2.4.2.3), encoded by UPP1. PMID 14038100, 14156740, 6198074, 7838140.
- ATP + deoxyuridine → ADP + dUMP + H+ in the cytosol. HMR_4641 (EC 2.7.1.21), encoded by TK1. PMID 1063125, 16630572, 3457791.
- ATP + thymidine → ADP + dTMP + H+ in the mitochondria. HMR_4483 (EC 2.7.1.21), encoded by TK2. PMID 1063125, 14519855, 3457791.
- dCDP + H2O → dCMP + H+ + Pi in the cytosol. HMR_4516 (EC 3.6.1.12), encoded by DCTPP1. PMID 6121703.
- dCMP + H2O → dUMP + NH3 in the cytosol. HMR_4507 (EC 3.5.4.12), encoded by DCTD. PMID 8448179.
- dCDP + dGDP ⇌ dCMP + dGTP in the cytosol. HMR_8450 (EC 2.7.4.14), encoded by CMPK1.
- 2 dCDP ⇌ dCMP + dCTP in the cytosol. HMR_8452 (EC 2.7.4.14), encoded by CMPK1.
- dADP + dCDP ⇌ dATP + dCMP in the cytosol. HMR_8454 (EC 2.7.4.14), encoded by CMPK1.
- 0.3 dATP + 0.2 dCTP + 0.2 dGTP + 0.3 dTTP → DNA + PPi in the cytosol. HMR_7160 (EC 2.7.7.7), encoded by (POLE3 and POLE4) or (POLD2 and POLD4 and LOC112931281 and POLD3) or (POLA1 and POLA2) or (POLE3 and POLE4 and POLE and POLD2 and POLD4 and POLA1 and LOC112931281 and POLD3 and POLA2 and POLE2) or POLB or POLL or POLG2 or REV3L or ENSVVUG00000006654 or POLM or POLG or POLI or TENT4A or POLQ or POLN or POLK or MYBBP1A or POLH.
- DNA + H2O → 0.3 dAMP + 0.2 dCMP + 0.2 dGMP + 0.3 dTMP + H+ in the cytosol. HMR_7163 (EC 3.1.11.2), encoded by (RAD9A and RAD1) or TREX2 or TREX1 or ATRIP.
- 2 dADP ⇌ dAMP + dATP in the cytosol. HMR_7802 (EC 2.7.4.3), encoded by AK5.
- dADP + UDP ⇌ dATP + UMP in the cytosol. HMR_7869 (EC 2.7.4.14), encoded by CMPK1.
- CDP + dADP ⇌ CMP + dATP in the cytosol. HMR_8469 (EC 2.7.4.14), encoded by CMPK1.
- CDP + UDP ⇌ CTP + UMP in the cytosol. HMR_7863 (EC 2.7.4.14), encoded by CMPK1.
- 0.18 ATP + 0.3 CTP + 0.34 GTP + 0.18 UTP → PPi + RNA in the cytosol. HMR_7161 (EC 2.7.7.6, 2.7.7.19, 2.7.7.52), encoded by (ENSVVUG00000006170 or PAPOLG or TENT2 or PAPOLA) and (TUT4 or TUT7 or TUT1) and (ENSVVUG00000003058 or POLR2C) and POLR2L and POLR1A and POLR1H and MTPAP and POLR3H and POLR3D and POLR2B and POLR3E and POLR3C and POLR3GL and POLR2D and LOC112918636 and POLR2H and POLR3F and POLR2K and POLR2I and POLR3K and POLR1E and POLRMT and POLR2E and POLR3B and POLR2J and POLR2F and POLR3A and POLR2A and POLR1B and POLR1C and POLR2G.
- H2O + RNA → 0.18 AMP + 0.3 CMP + 0.34 GMP + H+ + 0.18 UMP in the cytosol. HMR_7164 (EC 3.1.11.2), encoded by (RAD9A and RAD1) or TREX2 or TREX1 or ATRIP.
- 2 UDP ⇌ UMP + UTP in the cytosol. HMR_7865 (EC 2.7.4.14), encoded by CMPK1.
- GDP + UDP ⇌ GTP + UMP in the cytosol. HMR_7867 (EC 2.7.4.14), encoded by CMPK1.
- dCDP + UDP ⇌ dCTP + UMP in the cytosol. HMR_7871 (EC 2.7.4.14), encoded by CMPK1.
- CDP + dCDP ⇌ CMP + dCTP in the cytosol. HMR_8471 (EC 2.7.4.14), encoded by CMPK1.
- dGDP + UDP ⇌ dGTP + UMP in the cytosol. HMR_7873 (EC 2.7.4.14), encoded by CMPK1.
- CDP + dGDP ⇌ CMP + dGTP in the cytosol. HMR_8448 (EC 2.7.4.14), encoded by CMPK1.
- dCDP + UDP ⇌ dCMP + UTP in the cytosol. HMR_8456 (EC 2.7.4.14), encoded by CMPK1.
- dCDP + GDP ⇌ dCMP + GTP in the cytosol. HMR_8461 (EC 2.7.4.3), encoded by AK5.
- CDP + dCDP ⇌ CTP + dCMP in the cytosol. HMR_8463 (EC 2.7.4.14), encoded by CMPK1.
- 2 CDP ⇌ CMP + CTP in the cytosol. HMR_8465 (EC 2.7.4.14), encoded by CMPK1.
- CDP + UDP ⇌ CMP + UTP in the cytosol. HMR_8467 (EC 2.7.4.14), encoded by CMPK1.
- ATP + deoxyguanosine → ADP + dGMP + H+ in the mitochondria. HMR_4601 (EC 2.7.1.113), encoded by DGUOK. PMID 15748706.
- dADP + dGDP ⇌ dATP + dGMP in the mitochondria. HMR_8481, no gene assigned.
- ATP + deoxyadenosine → ADP + dAMP + H+ in the cytosol. HMR_4633 (EC 2.7.1.76), encoded by ADA. PMID 11812127, 202960.
- 10-formyl-THF + GAR → H+ + N-formyl-GAR + THF in the cytosol. HMR_4806 (EC 2.1.2.2), encoded by GART. PMID 11381136, 4084560, 9265631.
- guanosine + H2O → NH3 + xanthosine in the cytosol. HMR_5394 (EC 3.5.4.15), no gene assigned. PMID 10348987, 14725335.
- 0.18 ADP + 0.3 CDP + 0.34 GDP + 0.18 UDP → Pi + RNA in the cytosol. HMR_7162 (EC 2.7.7.8), encoded by (ENSVVUG00000006170 or PAPOLG or TENT2 or PAPOLA) and (TUT4 or TUT7 or TUT1) and (ENSVVUG00000003058 or POLR2C) and POLR2L and POLR1A and POLR1H and MTPAP and POLR3H and POLR3D and POLR2B and POLR3E and POLR3C and POLR3GL and POLR2D and LOC112918636 and POLR2H and POLR3F and POLR2K and POLR2I and POLR3K and POLR1E and POLRMT and POLR2E and POLR3B and POLR2J and POLR2F and POLR3A and POLR2A and POLR1B and POLR1C and POLR2G.
- AMP + H2O → adenosine + Pi in the lysosome. HMR_7713 (EC 3.1.3.5), encoded by NT5C2 or NT5C1A or NT5C or NT5C1B or ENSVVUG00000018626 or NT5C3B or NT5E or NT5C3A or NT5M.
- H2O + UMP → Pi + uridine in the lysosome. HMR_7716 (EC 3.1.3.5), encoded by NT5C2 or NT5C1A or NT5C or NT5C1B or ENSVVUG00000018626 or NT5C3B or NT5E or NT5C3A or NT5M.
- H2O + UMP → Pi + uridine in the mitochondria. HMR_7717, encoded by NT5C2 or NT5C1A or NT5C or NT5C1B or ENSVVUG00000018626 or NT5C3B or NT5E or NT5C3A or NT5M.
- CMP + H2O → cytidine + Pi in the lysosome. HMR_7721 (EC 3.1.3.5), encoded by NT5C2 or NT5C1A or NT5C or NT5C1B or ENSVVUG00000018626 or NT5C3B or NT5E or NT5C3A or NT5M.
- dTMP + H2O → Pi + thymidine in the lysosome. HMR_7725 (EC 3.1.3.-), encoded by NT5C2 or NT5C1A or NT5C or NT5C1B or ENSVVUG00000018626 or NT5C3B or NT5E or NT5C3A or NT5M.
- GMP + H2O → guanosine + Pi in the lysosome. HMR_7728 (EC 3.1.3.5), encoded by NT5C2 or NT5C1A or NT5C or NT5C1B or ENSVVUG00000018626 or NT5C3B or NT5E or NT5C3A or NT5M.
- ADP + GDP ⇌ AMP + GTP in the cytosol. HMR_7800 (EC 2.7.4.3), encoded by AK5.
- ADP + GDP ⇌ AMP + GTP in the mitochondria. HMR_7801 (EC 2.7.4.10), encoded by AK3 or ENSVVUG00000012484 or LOC112909192 or ENSVVUG00000015431 or ENSVVUG00000025859.
- 2 UDP ⇌ UMP + UTP in the nucleus. HMR_7866 (EC 2.7.4.14), encoded by CMPK1.
- CDP + UDP ⇌ CTP + UMP in the nucleus. HMR_7864 (EC 2.7.4.14), encoded by CMPK1.
- ADP + CTP ⇌ ATP + CDP in the nucleus. HMR_7885 (EC 2.7.4.6), encoded by NME1 or LOC112919211 or ENSVVUG00000028215.
- CDP + dGDP ⇌ CMP + dGTP in the nucleus. HMR_8449 (EC 2.7.4.14), encoded by CMPK1.
- dGDP + UDP ⇌ dGTP + UMP in the nucleus. HMR_7874 (EC 2.7.4.14), encoded by CMPK1.
- ADP + dGTP ⇌ ATP + dGDP in the nucleus. HMR_7888 (EC 2.7.4.6), encoded by NME1 or LOC112919211 or ENSVVUG00000028215.
- dCDP + dGDP ⇌ dCMP + dGTP in the nucleus. HMR_8451 (EC 2.7.4.14), encoded by CMPK1.
- 2 dCDP ⇌ dCMP + dCTP in the nucleus. HMR_8453 (EC 2.7.4.14), encoded by CMPK1.
- dADP + dCDP ⇌ dATP + dCMP in the nucleus. HMR_8455 (EC 2.7.4.14), encoded by CMPK1.
- dADP + UDP ⇌ dATP + UMP in the nucleus. HMR_7870 (EC 2.7.4.14), encoded by CMPK1.
- ADP + dATP ⇌ ATP + dADP in the nucleus. HMR_7892 (EC 2.7.4.6), encoded by NME1 or LOC112919211 or ENSVVUG00000028215.
- CDP + dADP ⇌ CMP + dATP in the nucleus. HMR_8470 (EC 2.7.4.14), encoded by CMPK1.
- GDP + UDP ⇌ GTP + UMP in the nucleus. HMR_7868 (EC 2.7.4.14), encoded by CMPK1.
- dCDP + UDP ⇌ dCTP + UMP in the nucleus. HMR_7872 (EC 2.7.4.14), encoded by CMPK1.
- ADP + dCTP ⇌ ATP + dCDP in the nucleus. HMR_7891 (EC 2.7.4.6), encoded by NME1 or LOC112919211 or ENSVVUG00000028215.
- dCDP + UDP ⇌ dCMP + UTP in the nucleus. HMR_8457 (EC 2.7.4.14), encoded by CMPK1.
- ADP + dCDP ⇌ ATP + dCMP in the nucleus. HMR_8459 (EC 2.7.4.14), encoded by CMPK1.
- CDP + dCDP ⇌ CTP + dCMP in the nucleus. HMR_8460 (EC 2.7.4.14), encoded by CMPK1.
- 2 CDP ⇌ CMP + CTP in the nucleus. HMR_8466 (EC 2.7.4.14), encoded by CMPK1.
- dCDP + GDP ⇌ dCMP + GTP in the nucleus. HMR_8462 (EC 2.7.4.14), encoded by CMPK1.
- ADP + dCMP + H+ ⇌ ATP + deoxycytidine in the nucleus. HMR_8478 (EC 2.7.1.74), encoded by DCK.
- dCMP + H+ + UDP ⇌ deoxycytidine + UTP in the nucleus. HMR_8479 (EC 2.7.1.74), encoded by DCK.
- deoxycytidine + H2O → deoxyuridine + NH3 in the nucleus. HMR_8480 (EC 3.5.4.5), encoded by ENSVVUG00000010518.
- ADP + UTP ⇌ ATP + UDP in the nucleus. HMR_7884 (EC 2.7.4.6), encoded by NME1 or LOC112919211 or ENSVVUG00000028215.
- CDP + UDP ⇌ CMP + UTP in the nucleus. HMR_8468 (EC 2.7.4.14), encoded by CMPK1.
- CDP + dCDP ⇌ CMP + dCTP in the nucleus. HMR_8472 (EC 2.7.4.14), encoded by CMPK1.
- ADP + UDP ⇌ ATP + UMP in the nucleus. HMR_7876 (EC 2.7.4.14), encoded by CMPK1.
- ADP + CDP ⇌ ATP + CMP in the nucleus. HMR_8458 (EC 2.7.4.14), encoded by CMPK1.
- CDP + GDP ⇌ CMP + GTP in the nucleus. HMR_8464 (EC 2.7.4.14), encoded by CMPK1.
- ADP + dITP ⇌ ATP + dIDP in the cytosol. HMR_7878 (EC 2.7.4.6), encoded by ENSVVUG00000004383 or NME1 or NME4 or NME5 or LOC112919211 or NME7 or ENSVVUG00000028215 or NME6.
- dITP + H2O → dIMP + H+ + PPi in the cytosol. HMR_7879 (EC 3.6.1.19), encoded by ITPA.
- dIMP + H2O → deoxyinosine + Pi in the cytosol. HMR_7880 (EC 3.1.3.-), encoded by NT5C.
- ADP + dITP ⇌ ATP + dIDP in the nucleus. HMR_7881 (EC 2.7.4.6), encoded by NME1 or LOC112919211 or ENSVVUG00000028215.
- ADP + GTP ⇌ ATP + GDP in the nucleus. HMR_7882 (EC 2.7.4.6), encoded by NME1 or LOC112919211 or ENSVVUG00000028215.
- ADP + UTP ⇌ ATP + UDP in the mitochondria. HMR_7883 (EC 2.7.4.6), encoded by ENSVVUG00000004383 or AK9 or NME1 or NME4 or NME5 or LOC112919211 or NME7 or ENSVVUG00000028215 or NME6.
- ADP + dTTP ⇌ ATP + dTDP in the mitochondria. HMR_7886 (EC 2.7.4.6), encoded by ENSVVUG00000004383 or AK9 or NME1 or NME4 or NME5 or LOC112919211 or NME7 or ENSVVUG00000028215 or NME6.
- ADP + dTTP ⇌ ATP + dTDP in the nucleus. HMR_7887 (EC 2.7.4.6), encoded by NME1 or LOC112919211 or ENSVVUG00000028215.
- ADP + dUTP ⇌ ATP + dUDP in the nucleus. HMR_7889 (EC 2.7.4.6), encoded by NME1 or LOC112919211 or ENSVVUG00000028215.
- ADP + dCTP ⇌ ATP + dCDP in the mitochondria. HMR_7890 (EC 2.7.4.6), encoded by ENSVVUG00000004383 or AK9 or NME1 or NME4 or NME5 or LOC112919211 or NME7 or ENSVVUG00000028215 or NME6.
- ADP + ITP ⇌ ATP + IDP in the nucleus. HMR_7893 (EC 2.7.4.6), encoded by NME1 or LOC112919211 or ENSVVUG00000028215.
- ADP + dITP ⇌ ATP + dIDP in the mitochondria. HMR_7894 (EC 2.7.4.6), encoded by ENSVVUG00000004383 or AK9 or NME1 or NME4 or NME5 or LOC112919211 or NME7 or ENSVVUG00000028215 or NME6.
- ADP + ITP ⇌ ATP + IDP in the mitochondria. HMR_7895 (EC 2.7.4.6), encoded by ENSVVUG00000004383 or AK9 or NME1 or NME4 or NME5 or LOC112919211 or NME7 or ENSVVUG00000028215 or NME6.
- cGMP + H2O → GMP + H+ in the nucleus. HMR_8083 (EC 3.1.4.35), encoded by PDE7B or PDE10A or PDE3A or PDE6H or PDE8A or PDE6A or PDE4C or PDE5A or PDE11A or PDE6B or PDE4B or PDE1A or PDE9A or PDE4A or PDE7A or PDE6G or PDE1C or PDE4D or PDE6C or PDE1B or PDE3B or PDE2A or PDE8B or PDE6D or IL18BP.
- cGMP + H2O → GMP + H+ in the Golgi apparatus. HMR_8085 (EC 3.1.4.17), encoded by PDE7B or PDE10A or PDE3A or PDE6H or PDE8A or PDE6A or PDE4C or PDE5A or PDE11A or PDE6B or PDE4B or PDE1A or PDE9A or PDE4A or PDE7A or PDE6G or PDE1C or PDE4D or PDE6C or PDE1B or PDE3B or PDE2A or PDE8B or PDE6D or IL18BP.
- cAMP + H2O → AMP + H+ in the Golgi apparatus. HMR_8087 (EC 3.1.4.17), encoded by PDE7B or PDE10A or PDE3A or PDE6H or PDE8A or PDE6A or PDE4C or PDE5A or PDE11A or PDE6B or PDE4B or PDE1A or PDE9A or PDE4A or PDE7A or PDE6G or PDE1C or PDE4D or PDE6C or PDE1B or PDE3B or PDE2A or PDE8B or PDE6D or IL18BP.
- ADP-glucose + H2O → AMP + glucose-1-phosphate + 2 H+ in the cytosol. HMR_8443 (EC 3.6.1.13), encoded by NUDT5 or NUDT9 or ADPRM.
- ADP-mannose + H2O → AMP + 2 H+ + mannose-1-phosphate in the cytosol. HMR_8444 (EC 3.6.1.13), encoded by NUDT5 or NUDT9 or ADPRM.
- ATP + cytidine → ADP + CMP + H+ in the mitochondria. HMR_8445, encoded by UCK2 or UCKL1 or UCK1.
- cytidine + H2O → NH3 + uridine in the nucleus. HMR_8446 (EC 3.5.4.5), encoded by ENSVVUG00000010518.
- deoxyadenosine + H2O → deoxyinosine + NH3 in the extracellular. HMR_8473 (EC 3.5.4.4), encoded by ADA.
- ATP + 2 H2O → AMP + 2 H+ + 2 Pi in the extracellular. HMR_8474 (EC 3.6.1.5, 3.6.1.6, 3.6.1.42), encoded by ENTPD2 or ENTPD4 or ENTPD5 or ENTPD3 or LOC112920862 or ENTPD6 or ENTPD1 or ENTPD8.
- ADP + dCMP + H+ ⇌ ATP + deoxycytidine in the mitochondria. HMR_8477, encoded by DCK.
- H+ + NADPH + oxidized thioredoxin → NADP+ + thioredoxin in the mitochondria. HMR_8482 (EC 1.8.1.9), encoded by TXNRD3 or TXNRD1 or TXNRD2.
- dUTP + H2O → dUMP + H+ + PPi in the nucleus. HMR_8483 (EC 3.6.1.23), encoded by DUT.
- ATP + inosine → ADP + H+ + IMP in the mitochondria. HMR_8484, no gene assigned.
- H2O + UDP → H+ + Pi + UMP in the Golgi apparatus. HMR_8485 (EC 3.6.1.6), encoded by ENTPD4 or LOC112920862 or ENTPD6.
- adenosine + Pi ⇌ adenine + ribose-1-phosphate in the cytosol. HMR_8486 (EC 2.4.2.1), encoded by PNP.
- H2O + UMP → Pi + uridine in the extracellular. HMR_8487 (EC 3.1.3.5), encoded by NT5E or NT5C3A.
- H2O + XTP → H+ + PPi + xanthosine-5-phosphate in the cytosol. HMR_8488 (EC 3.6.1.19), encoded by ITPA.
- H2O + ITP → H+ + IMP + PPi in the cytosol. HMR_8489 (EC 3.6.1.19), encoded by ITPA.
- dCMP + H2O → deoxycytidine + Pi in the lysosome. HMR_8493 (EC 3.1.3.2), encoded by ACP2.
- dAMP + H2O → deoxyadenosine + Pi in the lysosome. HMR_8494 (EC 3.1.3.2), encoded by ACP2.
- dGMP + H2O → deoxyguanosine + Pi in the lysosome. HMR_8495 (EC 3.1.3.2), encoded by ACP2.
- H2O + ADP-ribose → AMP + 2 H+ + ribose-5-phosphate in the mitochondria. ADPribose Diphosphatase, Mitochondrial (EC 3.6.1.13), encoded by NUDT9. PMID 12427752, 12948489, 15347676.
- ATP + dUMP → ADP + dUDP in the mitochondria. HMR_4640 (EC 2.7.4.4, 2.7.4.9), encoded by DTYMK. PMID 13363863.
- ATP + deoxyuridine → ADP + dUMP + H+ in the mitochondria. HMR_6625 (EC 2.7.1.21), encoded by TK2.
- dUMP + H2O → deoxyuridine + Pi in the mitochondria. HMR_6626 (EC 3.1.3.-), encoded by NT5C or NT5M.

Genes: DUT, ITPA, CMPK1, DTYMK, ENTPD3, ENTPD1, ENTPD8, TK1, DCK, ADK, ENSVVUG00000000014, ENTPD2, EEF2, ENTPD4, EFL1, ENTPD5, ENSVVUG00000005618, ENSVVUG00000008967, GFM2, ENSVVUG00000010208, ENSVVUG00000012014, DNM1L, DNM1, DNM3, EEF1A2, ENSVVUG00000015383, DNM2, LOC112920862, GFM1, ENTPD6, TUFM, UCK2, UCKL1, UCK1, PAPSS2, PAPSS1, TK2, DCTD, DCTPP1, DGUOK, ADA, UPP1, GART, NT5C, NT5M, POLE3, POLE4, POLD2, POLD4, LOC112931281, POLD3, POLA1, POLA2, POLE, POLE2, POLB, POLL, POLG2, REV3L, ENSVVUG00000006654, POLM, POLG, POLI, TENT4A, POLQ, POLN, POLK, MYBBP1A, POLH, ENSVVUG00000006170, PAPOLG, TENT2, PAPOLA, TUT4, TUT7, TUT1, ENSVVUG00000003058, POLR2C, POLR2L, POLR1A, POLR1H, MTPAP, POLR3H, POLR3D, POLR2B, POLR3E, POLR3C, POLR3GL, POLR2D, LOC112918636, POLR2H, POLR3F, POLR2K, POLR2I, POLR3K, POLR1E, POLRMT, POLR2E, POLR3B, POLR2J, POLR2F, POLR3A, POLR2A, POLR1B, POLR1C, POLR2G, RAD9A, RAD1, TREX2, TREX1, ATRIP, NT5C2, NT5C1A, NT5C1B, ENSVVUG00000018626, NT5C3B, NT5E, NT5C3A, AK5, AK3, ENSVVUG00000012484, LOC112909192, ENSVVUG00000015431, ENSVVUG00000025859, ENSVVUG00000004383, NME1, NME4, NME5, LOC112919211, NME7, ENSVVUG00000028215, NME6, AK9, PDE7B, PDE10A, PDE3A, PDE6H, PDE8A, PDE6A, PDE4C, PDE5A, PDE11A, PDE6B, PDE4B, PDE1A, PDE9A, PDE4A, PDE7A, PDE6G, PDE1C, PDE4D, PDE6C, PDE1B, PDE3B, PDE2A, PDE8B, PDE6D, IL18BP, NUDT5, NUDT9, ADPRM, ENSVVUG00000010518, TXNRD3, TXNRD1, TXNRD2, PNP, ACP2